# Vitamin digestion and absorption - Xiphias gladius (swordfish)
KEGG pathway xgl04977
Organism: Xiphias gladius (swordfish) (Eukaryotes > Animals > Fishes > other Teleostei)
Genes are placed on KEGG's reference pathway by orthology. The organism may not use every step.
Class: Organismal Systems > Digestive system

## Interactions and regulation (reference wiring, genes placed by orthology)
  Key: -> activation, -| inhibition, => induced expression, =| repressed expression, --- binding, -+- dissociation, ..> indirect effect, -/- lost interaction, ... state change.
  cubn --- amn
  Cyanocobalamin/Methylcobalamin/Cobamide coenzyme --- cubn
  Cyanocobalamin/Methylcobalamin/Cobamide coenzyme --- mmachc
  tcn2 --- Cyanocobalamin/Methylcobalamin/Cobamide coenzyme
  Retinol --- 120792099 [RBP2]

## Genes
  120797300: phosphatidylcholine-retinol O-acyltransferase [K00678; EC 2.3.1.135]
  lratb.2 (120797305): lecithin retinol acyltransferase b, tandem duplicate 2 [K00678; EC 2.3.1.135]
  si:dkey-30k22.5 (120800556): lecithin retinol acyltransferase family protein [K00678; EC 2.3.1.135]
  lrata (120800617): lecithin retinol acyltransferase a [K00678; EC 2.3.1.135]
  btd (120786265): biotinidase [K01435; EC 3.5.1.12]
  abcc1 (120788352): ATP-binding cassette, subfamily C (CFTR/MRP), member 1 [K05665; EC 7.6.2.3]
  abcc6a (120800573): ATP-binding cassette, subfamily C (CFTR/MRP), member 1 [K05665; EC 7.6.2.3]
  120806736: ATP-binding cassette, subfamily C (CFTR/MRP), member 1 [K05665; EC 7.6.2.3]
  abcd4 (120788779): ATP-binding cassette, subfamily D (ALD), member 4 [K05678; EC 7.6.2.8]
  apoa1b (120792552): LOW QUALITY PROTEIN: apolipoprotein A-Ib [K08757]
  scarb1 (120806460): scavenger receptor class B member 1 isoform X1 [K13885]
  slc5a6a (120788737): solute carrier family 5 (sodium-dependent multivitamin transporter), member 6 [K14386]
  slc5a6b (120795066): solute carrier family 5 (sodium-dependent multivitamin transporter), member 6 [K14386]
  apoba (120795424): LOW QUALITY PROTEIN: apolipoprotein B-100 [K14462]
  slc19a1 (120798179): solute carrier family 19 (folate transporter), member 1 [K14609]
  120790966: solute carrier family 19 (thiamine transporter), member 2/3 [K14610]
  slc19a3a (120791912): solute carrier family 19 (thiamine transporter), member 2/3 [K14610]
  slc19a3b (120792227): solute carrier family 19 (thiamine transporter), member 2/3 [K14610]
  slc19a2 (120798223): solute carrier family 19 (thiamine transporter), member 2/3 [K14610]
  si:dkey-106n21.1 (120792910): solute carrier family 23 (nucleobase transporter), member 1 [K14611]
  zgc:110789 (120793385): solute carrier family 23 (nucleobase transporter), member 1 [K14611]
  slc23a1 (120803012): solute carrier family 23 (nucleobase transporter), member 1 [K14611]
  slc46a1 (120791777): MFS transporter, PCFT/HCP family, solute carrier family 46 (folate transporter), member 1 [K14613]
  cubn (120789718): cubilin [K14616]
  lmbrd1 (120796320): LMBR1 domain-containing protein 1 [K14617]
  mmachc (120791223): cyanocobalamin reductase (cyanide-eliminating) / alkylcobalamin dealkylase [K14618; EC 1.16.1.6, 2.5.1.151]
  tcn2 (120805628): transcobalamin-2 [K14619]
  slc52a3-2b (120784692): riboflavin transporter 2 [K14620]
  slc52a3-2a (120785909): riboflavin transporter 2 [K14620]
  slc52a3-1 (120804278): riboflavin transporter 2 [K14620]
  120788955: phospholipase B1, membrane-associated [K14621; EC 3.1.1.4, 3.1.1.5]
  120789338: phospholipase B1, membrane-associated [K14621; EC 3.1.1.4, 3.1.1.5]
  plb1 (120795094): phospholipase B1, membrane-associated [K14621; EC 3.1.1.4, 3.1.1.5]
  si:dkey-177p2.18 (120795254): phospholipase B1, membrane-associated [K14621; EC 3.1.1.4, 3.1.1.5]
  120792099: retinol binding protein 2 [K14622]
  amn (120786232): protein amnionless [K18259]
